MapMan bin: Protein homeostasis > ubiquitin-proteasome system > ubiquitin-fold protein deconjugation > ubiquitin deconjugation > UBP deubiquitinase activities > deubiquitinase (UBP6-7)
Species: Medicago truncatula
Database: MapMan bin assignment (PLAZA 5.0)
Identifier: 19.2.3.1.1.4
Parent bin: Protein homeostasis > ubiquitin-proteasome system > ubiquitin-fold protein deconjugation > ubiquitin deconjugation > UBP deubiquitinase activities

Genes assigned to this bin (1):
- Medtr8g015660
